Oxidoreductases: acting on NADH or NADPH (EC 1.6) in the metabolic network seed_Seed99287_1 of Salmonella typhimurium (strain LT2 / SGSC1412 / ATCC 700720)

- quinone reductase (rxn08976): NADH + H(+) + 2-demethylmenaquinone-8 => NAD(+) + 2-demethylmenaquinol-8 [cytoplasm]. Genes: peg.1172. EC 1.6.5.2
- NADPH:NAD+ oxidoreductase (rxn00083): NADH + NADP(+) <=> NAD(+) + NADPH [cytoplasm]. Genes: (peg.1430 and peg.1431) or peg.3978. EC 1.6.1.1
- NADH dehydrogenase (menaquinone-8 & 0 protons) (rxn08971): NADH + menaquinone-8 + H(+) => NAD(+) + menaquinol-8 [cytoplasm]. Genes: peg.1172. EC 1.6.5.3
- dihydronicotinamide adenine dinucleotide-coenzyme Q reductase (rxn08975): NADH + ubiquinone-8 + H(+) => ubiquinol-8 + NAD(+) [cytoplasm]. Genes: peg.1172. EC 1.6.5.9
